# Isoflavonoid biosynthesis - Prosopis cineraria
KEGG pathway pcin00943
Organism: Prosopis cineraria (Eukaryotes > Plants > Eudicots > Pea family)
Derived from the reference map by orthology, which does not show that the pathway is active here.
Class: Metabolism > Biosynthesis of other secondary metabolites

[Reactions]
- Formononetin => 2'-Hydroxyformononetin. Formononetin + [Reduced NADPH---hemoprotein reductase] + Oxygen <=> 2'-Hydroxyformononetin + [Oxidized NADPH---hemoprotein reductase] + H2O (R06560, EC 1.14.14.89, 1.14.14.90). Catalysed by isoflavone/4'-methoxyisoflavone 2'-hydroxylase: 129293195, 129293476, 129293644, 129293677, 129321954, 129321990, 129322031, 129323030, 129284482.
- Daidzein => 2'-Hydroxydaidzein. Daidzein + [Reduced NADPH---hemoprotein reductase] + Oxygen <=> 2'-Hydroxydaidzein + [Oxidized NADPH---hemoprotein reductase] + H2O (R06606, EC 1.14.14.90). Catalysed by isoflavone/4'-methoxyisoflavone 2'-hydroxylase: 129293195, 129293476, 129293644, 129293677, 129321954, 129321990, 129322031, 129323030, 129284482.
- Daidzein => Isoformononetin. Daidzein + S-Adenosyl-L-methionine <=> Isoformononetin + S-Adenosyl-L-homocysteine (R07724, EC 2.1.1.150). Catalysed by isoflavone-7-O-methyltransferase: 129318020, 129318021, 129318022, 129318025, 129284810, 129284881, 129284916, 129298903, 129286551, 129286552, 129286555, 129286556, 129286568, 129287311, 129317389.
- Pseudobaptigenin => 2',7-Dihydroxy-4',5'-methylenedioxyisoflavone. Pseudobaptigenin + [Reduced NADPH---hemoprotein reductase] + Oxygen <=> 2',7-Dihydroxy-4',5'-methylenedioxyisoflavone + [Oxidized NADPH---hemoprotein reductase] + H2O (R07746, EC 1.14.14.90). Catalysed by isoflavone/4'-methoxyisoflavone 2'-hydroxylase: 129293195, 129293476, 129293644, 129293677, 129321954, 129321990, 129322031, 129323030, 129284482.
- Liquiritigenin => 7,4'-Dihydroxyflavone. Liquiritigenin + [Reduced NADPH---hemoprotein reductase] + Oxygen <=> 7,4'-Dihydroxyflavone + [Oxidized NADPH---hemoprotein reductase] + 2 H2O (R12277, EC 1.14.19.76). Catalysed by flavone synthase II: 129295228, 129313542.
- Naringenin => Apigenin. Naringenin + [Reduced NADPH---hemoprotein reductase] + Oxygen <=> Apigenin + [Oxidized NADPH---hemoprotein reductase] + 2 H2O (R12278, EC 1.14.19.76). Catalysed by flavone synthase II: 129295228, 129313542.
- Biochanin A => 2'-Hydroxybiochanin A. Biochanin A + [Reduced NADPH---hemoprotein reductase] + Oxygen <=> 2'-Hydroxybiochanin A + [Oxidized NADPH---hemoprotein reductase] + H2O (R06561, EC 1.14.14.90). Catalysed by isoflavone/4'-methoxyisoflavone 2'-hydroxylase: 129293195, 129293476, 129293644, 129293677, 129321954, 129321990, 129322031, 129323030, 129284482.
- Genistein => 2'-Hydroxygenistein. Genistein + [Reduced NADPH---hemoprotein reductase] + Oxygen <=> 2'-Hydroxygenistein + [Oxidized NADPH---hemoprotein reductase] + H2O (R06607, EC 1.14.14.90). Catalysed by isoflavone/4'-methoxyisoflavone 2'-hydroxylase: 129293195, 129293476, 129293644, 129293677, 129321954, 129321990, 129322031, 129323030, 129284482.
- Genistein => Prunetin. Genistein + S-Adenosyl-L-methionine <=> Prunetin + S-Adenosyl-L-homocysteine (R06794, EC 2.1.1.150). Catalysed by isoflavone-7-O-methyltransferase: 129318020, 129318021, 129318022, 129318025, 129284810, 129284881, 129284916, 129298903, 129286551, 129286552, 129286555, 129286556, 129286568, 129287311, 129317389.
